A KEGG organism pathway
Organism: Dietzia sp. JS16-p6b (Prokaryotes > Bacteria > Actinomycetota > Dietzia)
Genes are placed on KEGG's reference pathway by orthology. The organism may not use every step.

[Reaction sequence 1]
1) L-Glutamate => 4-Aminobutanoate. L-Glutamate <=> 4-Aminobutanoate + CO2 (R00261, EC 4.1.1.15). Catalysed by glutamate decarboxylase: CT688_05655.
2) 4-Aminobutanoate <=> Succinate semialdehyde. 4-Aminobutanoate + 2-Oxoglutarate <=> Succinate semialdehyde + L-Glutamate (R01648, EC 2.6.1.19). Catalysed by 4-aminobutyrate aminotransferase: CT688_03035.
3) Succinate semialdehyde => Succinate. Succinate semialdehyde + NAD+ + H2O <=> Succinate + NADH + H+ (R00713, EC 1.2.1.16). Catalysed by succinate-semialdehyde dehydrogenase / glutarate-semialdehyde dehydrogenase: CT688_03025, CT688_11670, CT688_01255. Alternatively: Succinate semialdehyde + NADP+ + H2O <=> Succinate + NADPH + H+ (R00714, EC 1.2.1.16, 1.2.1.79). Catalysed by succinate-semialdehyde dehydrogenase / glutarate-semialdehyde dehydrogenase: CT688_03025, CT688_11670, CT688_01255.

[Further reactions]
* L-Glutamate <=> Ammonia + 2-Oxoglutarate. L-Glutamate + NAD+ + H2O <=> 2-Oxoglutarate + Ammonia + NADH + H+ (R00243, EC 1.4.1.3). Catalysed by glutamate dehydrogenase (NAD(P)+): CT688_03055.
* L-Glutamate <=> Ammonia + 2-Oxoglutarate. L-Glutamate + NADP+ + H2O <=> 2-Oxoglutarate + Ammonia + NADPH + H+ (R00248, EC 1.4.1.13, 1.4.1.3, 1.4.1.4). Catalysed by glutamate dehydrogenase (NAD(P)+): CT688_03055; glutamate dehydrogenase (NADP+): CT688_14480; glutamate synthase (NADPH) large chain: CT688_01195; glutamate synthase (NADPH) small chain: gltD (CT688_01200).
* L-Glutamine + 2-Oxoglutarate => L-Glutamate. 2 L-Glutamate + NADP+ <=> L-Glutamine + 2-Oxoglutarate + NADPH + H+ (R00114, EC 1.4.1.13). Catalysed by glutamate synthase (NADPH) large chain: CT688_01195; glutamate synthase (NADPH) small chain: gltD.
* L-Glutamate => L-Glutamine. ATP + L-Glutamate + Ammonia <=> ADP + Orthophosphate + L-Glutamine (R00253, EC 6.3.1.2). Catalysed by glutamine synthetase: glnT (CT688_00205), glnA (CT688_06120), glnA (CT688_06180), CT688_02240.
* L-Glutamine => Ammonia + L-Glutamate. L-Glutamine + H2O <=> L-Glutamate + Ammonia (R00256, EC 3.5.1.2, 6.3.5.5). Catalysed by glutaminase: CT688_15975, glsA (CT688_02855); carbamoyl-phosphate synthase large subunit: carB (CT688_08395); phosphoribosylformylglycinamidine synthase subunit PurQ / glutaminase: CT688_03620.
* L-Glutamine => Carbamoyl phosphate. 2 ATP + L-Glutamine + HCO3- + H2O <=> 2 ADP + Orthophosphate + L-Glutamate + Carbamoyl phosphate (R00575, EC 6.3.5.5). Catalysed by carbamoyl-phosphate synthase large subunit: carB.
* L-Glutamine => D-Glucosamine 6-phosphate. L-Glutamine + D-Fructose 6-phosphate <=> L-Glutamate + D-Glucosamine 6-phosphate (R00768, EC 2.6.1.16). Catalysed by glutamine---fructose-6-phosphate transaminase (isomerizing): glmS (CT688_04085).
* L-Glutamine => 5-Phosphoribosylamine. 5-Phosphoribosylamine + Diphosphate + L-Glutamate <=> L-Glutamine + 5-Phospho-alpha-D-ribose 1-diphosphate + H2O (R01072, EC 2.4.2.14). Catalysed by amidophosphoribosyltransferase: CT688_03660.
* L-Alanine <=> Pyruvate. L-Alanine + 2-Oxoglutarate <=> Pyruvate + L-Glutamate (R00258, EC 2.6.1.2). Catalysed by alanine-synthesizing transaminase: CT688_15995, CT688_14510.
* L-Asparagine => L-Aspartate. L-Asparagine + H2O <=> L-Aspartate + Ammonia (R00485, EC 3.5.1.1). Catalysed by L-asparaginase: CT688_06215, CT688_06525.
* L-Aspartate => Fumarate. L-Aspartate <=> Fumarate + Ammonia (R00490, EC 4.3.1.1). Catalysed by aspartate ammonia-lyase: aspA (CT688_15555).
* L-Aspartate <=> L-Asparagine. ATP + L-Aspartate + L-Glutamine + H2O <=> AMP + Diphosphate + L-Asparagine + L-Glutamate (R00578, EC 6.3.5.4). Catalysed by asparagine synthase (glutamine-hydrolysing): asnB (CT688_06260).
* L-Aspartate => N6-(1,2-Dicarboxyethyl)-AMP. GTP + IMP + L-Aspartate <=> GDP + Orthophosphate + N6-(1,2-Dicarboxyethyl)-AMP (R01135, EC 6.3.4.4). Catalysed by adenylosuccinate synthase: CT688_14245.
* N6-(1,2-Dicarboxyethyl)-AMP => Fumarate. N6-(1,2-Dicarboxyethyl)-AMP <=> Fumarate + AMP (R01083, EC 4.3.2.2). Catalysed by adenylosuccinate lyase: CT688_03560.
* L-Aspartate => N-Carbamoyl-L-aspartate. Carbamoyl phosphate + L-Aspartate <=> Orthophosphate + N-Carbamoyl-L-aspartate (R01397, EC 2.1.3.2). Catalysed by aspartate carbamoyltransferase catalytic subunit: CT688_08415.
* L-Aspartate => N-(L-Arginino)succinate. ATP + L-Citrulline + L-Aspartate <=> AMP + Diphosphate + N-(L-Arginino)succinate (R01954, EC 6.3.4.5). Catalysed by argininosuccinate synthase: CT688_07270.
* N-(L-Arginino)succinate => Fumarate. N-(L-Arginino)succinate <=> Fumarate + L-Arginine (R01086, EC 4.3.2.1). Catalysed by argininosuccinate lyase: argH (CT688_07275).

This pathway is Alanine, aspartate and glutamate metabolism - Dietzia sp. JS16-p6b.
KEGG pathway diz00250
Class: Metabolism > Amino acid metabolism

[Modules complete in this genome]
* GABA (gamma-Aminobutyrate) shunt (M00027)
